MapMan bin: Chromatin organisation > nucleosome remodeling > SWR1 chromatin remodeling complex > SWR1/NuA4-complexes shared module > component YAF9
Species: Petunia axillaris
Database: MapMan bin assignment (PLAZA 5.0)
Identifier: 12.4.4.7.2
Parent bin: Chromatin organisation > nucleosome remodeling > SWR1 chromatin remodeling complex > SWR1/NuA4-complexes shared module

Genes assigned to this bin (2):
- Peaxi162Scf00083g00715
- Peaxi162Scf00684g00120
